7,8-dihydroneopterin triphosphate biosynthesis in Mucilaginibacter frigoritolerans

Class: Cofactor biosynthesis. Proteins placed by automatic annotation (unreviewed entries).

Sub-pathway: 7,8-dihydroneopterin triphosphate from GTP
Step 1 of 1: GTP cyclohydrolase I (EC 3.5.4.16). Genes: folE (JN11_03722, A0A562TUG0)
  GTP + H2O = 7,8-dihydroneopterin 3'-triphosphate + formate + H(+) [RHEA:17473]
